Na+-translocating Fd:NADH oxidoreductase in Halocella SP3-1

Genome GCF_003953885.1 (Clostridia); 6 of 6 orthologous groups present.

- RnfA, Na+-translocating ferredoxin:NAD+ oxidoreductase RNF, RnfA subunit (COG4657; EC 7.2.1.2): D7D81_RS06650 (WP_125988477.1, 196 aa)
- RnfB, Na+-translocating ferredoxin:NAD+ oxidoreductase RNF, RnfB subunit (COG2878; EC 7.2.1.2): D7D81_RS06655 (WP_125988479.1, 329 aa), D7D81_RS17730 (WP_125991350.1, 572 aa)
- RnfC, Na+-translocating ferredoxin:NAD+ oxidoreductase  RNF, RnfC subunit (COG4656; EC 7.2.1.2): D7D81_RS06630 (WP_125988469.1, 441 aa)
- RnfD, Na+-translocating ferredoxin:NAD+ oxidoreductase  RNF, RnfD subunit (COG4658; EC 7.2.1.2): D7D81_RS06635 (WP_125988471.1, 325 aa)
- RnfE, Na+-translocating ferredoxin:NAD+ oxidoreductase  RNF, RnfE subunit (COG4660; EC 7.2.1.2): D7D81_RS06645 (WP_125988475.1, 204 aa)
- RnfG, Na+-translocating ferredoxin:NAD+ oxidoreductase RNF, RnfG subunit (COG4659; EC 7.2.1.2): D7D81_RS06640 (WP_125988473.1, 177 aa)
